Aminoacyl-tRNA biosynthesis in unclassified Alistipes (metagenomic species pangenome msp_0764)
Subsystem of Gut microbiome atlas model msp_0764, a genome-scale metabolic model of unclassified Alistipes (metagenomic species pangenome msp_0764). It holds 18 reactions.
The model file names no subsystems; reactions are grouped by the subsystem or pathway that their identifiers have in BiGG, VMH, KEGG or MetaCyc, so a group may be only a fragment of its pathway.

1. L-Tyrosine:tRNA(Tyr) ligase (AMP-forming) (rxn06280), EC 6.1.1.1
   ATP + H+ + L-Tyrosine + tRNA(Tyr) => PPi + AMP + L-Tyrosyl-tRNA(Tyr)  (cytosol)

2. L-Alanine:tRNA(Ala) ligase (AMP-forming) (rxn06300), EC 6.1.1.7
   ATP + L-Alanine + H+ + tRNA(Ala) => PPi + AMP + L-Alanyl-tRNA  (cytosol)

3. L-Arginine:tRNA(Arg) ligase (AMP-forming) (rxn06432), EC 6.1.1.19
   ATP + L-Arginine + H+ + tRNA(Arg) => PPi + AMP + L-Arginyl-tRNA  (cytosol)

4. L-Asparagine:tRNA(Asn) ligase (AMP-forming) (rxn06434), EC 6.1.1.22
   ATP + H+ + L-Asparagine + tRNA(Asn) => PPi + AMP + Asn-tRNA(Asn)  (cytosol)

5. L-Cysteine:tRNA(Cys) ligase (AMP-forming) (rxn06435), EC 6.1.1.16
   ATP + H+ + L-Cysteine + tRNA(Cys) => PPi + AMP + L-Cysteinyl-tRNA(Cys)  (cytosol)

6. L-Glutamine:tRNA(Gln) ligase (AMP-forming) (rxn06437), EC 6.1.1.18
   ATP + L-Glutamine + H+ + tRNA(Gln) => PPi + AMP + Gln-tRNA(Gln)  (cytosol)

7. Glycine:tRNA(Gly) ligase (AMP-forming) (rxn06438), EC 6.1.1.14
   ATP + Glycine + H+ + tRNA(Gly) => PPi + AMP + Glycyl-tRNA(Gly)  (cytosol)

8. L-Histidine:tRNA(His) ligase (AMP-forming) (rxn06439), EC 6.1.1.21
   ATP + H+ + L-Histidine + tRNA(His) => PPi + AMP + L-Histidyl-tRNA(His)  (cytosol)

9. L-Isoleucine:tRNA(Ile) ligase (AMP-forming) (rxn06440), EC 6.1.1.5
   ATP + H+ + L-Isoleucine + tRNA(Ile) => PPi + AMP + L-Isoleucyl-tRNA(Ile)  (cytosol)

10. L-Leucine:tRNA(Leu) ligase (AMP-forming) (rxn06441), EC 6.1.1.4
   ATP + H+ + L-Leucine + tRNA(Leu) => PPi + AMP + L-Leucyl-tRNA  (cytosol)

11. L-Methionine:tRNAMet ligase (AMP-forming) (rxn06443), EC 6.1.1.10
   ATP + L-Methionine + H+ + tRNA(Met) => PPi + AMP + L-Methionyl-tRNA  (cytosol)

12. L-Phenylalanine:tRNA(Ala) ligase (AMP-forming) (rxn06444), EC 6.1.1.20
   ATP + L-Phenylalanine + H+ + tRNA(Phe) => PPi + AMP + L-Phenylalanyl-tRNA(Phe)  (cytosol)

13. L-Proline:tRNA(Pro) ligase (AMP-forming) (rxn06445), EC 6.1.1.15
   ATP + H+ + L-Proline + tRNA(Pro) => PPi + AMP + L-Prolyl-tRNA(Pro)  (cytosol)

14. L-Serine:tRNA(Ser) ligase (AMP-forming) (rxn06446), EC 6.1.1.11
   ATP + L-Serine + tRNA(Ser) => PPi + AMP + L-Seryl-tRNA(Ser)  (cytosol)

15. L-Threonine:tRNA(Thr) ligase (AMP-forming) (rxn06447), EC 6.1.1.3
   ATP + L-Threonine + tRNA(Thr) => PPi + AMP + L-Threonyl-tRNA(Thr)  (cytosol)

16. L-Tryptophan -tRNA(Trp) ligase (AMP-forming) (rxn06448), EC 6.1.1.2
   ATP + L-Tryptophan + H+ + tRNA(Trp) => PPi + AMP + L-Tryptophanyl-tRNA(Trp)  (cytosol)

17. L-Valine:tRNAVal ligase (AMP-forming) (rxn06449), EC 6.1.1.9
   ATP + H+ + L-Valine + tRNA(Val) => PPi + AMP + L-Valyl-tRNA(Val)  (cytosol)

18. L-Aspartate:tRNA(Asp) ligase (AMP-forming) (rxn06936), EC 6.1.1.12, 6.1.1.23
   ATP + L-Aspartate + H+ + tRNA(Asp) => PPi + AMP + L-Aspartyl-tRNA(Asp)  (cytosol)